Glyoxylate and dicarboxylate metabolism - Caldithrix abyssi
KEGG pathway caby00630
Organism: Caldithrix abyssi (Prokaryotes > Bacteria > Calditrichota > Caldithrix)
Derived from the reference map by orthology, which does not show that the pathway is active here.
Class: Metabolism > Carbohydrate metabolism

## Glyoxylate cycle (module M00012, partly present)
(1) Acetyl-CoA + Oxaloacetate <=> Citrate. Citrate + CoA <=> Acetyl-CoA + H2O + Oxaloacetate (R00351, EC 2.3.3.1). Catalysed by citrate synthase: Cabys_22.
(2) Citrate <=> cis-Aconitate. Citrate <=> cis-Aconitate + H2O (R01325, EC 4.2.1.3). Catalysed by aconitate hydratase A / 2-methylisocitrate dehydratase: Cabys_82.
(3) cis-Aconitate <=> Isocitrate. Isocitrate <=> cis-Aconitate + H2O (R01900, EC 4.2.1.3). Catalysed by aconitate hydratase A / 2-methylisocitrate dehydratase: Cabys_82.
(4) Isocitrate => Glyoxylate. Reaction R00479. No gene is listed for this step.
(5) Acetyl-CoA + Glyoxylate => (S)-Malate. Reaction R00472 or R00473 then R10612. No gene is listed for this step.
(6) (S)-Malate <=> Oxaloacetate. (S)-Malate + NAD+ <=> Oxaloacetate + NADH + H+ (R00342, EC 1.1.1.37). Catalysed by malate dehydrogenase: mdh (Cabys_3850).

## Propanoyl-CoA metabolism, propanoyl-CoA => succinyl-CoA (module M00741, partly present)
(1) Propanoyl-CoA => (S)-Methylmalonyl-CoA. ATP + Propanoyl-CoA + HCO3- <=> ADP + Orthophosphate + (S)-Methylmalonyl-CoA (R01859, EC 6.4.1.3). Catalysed by propionyl-CoA carboxylase beta subunit: Cabys_1887.
(2) (S)-Methylmalonyl-CoA => (R)-Methylmalonyl-CoA. (R)-Methylmalonyl-CoA <=> (S)-Methylmalonyl-CoA (R02765, EC 5.1.99.1). Catalysed by methylmalonyl-CoA/ethylmalonyl-CoA epimerase: Cabys_110.
(3) (R)-Methylmalonyl-CoA <=> Succinyl-CoA (R00833, EC 5.4.99.2). Catalysed by methylmalonyl-CoA mutase, N-terminal domain: Cabys_107, Cabys_1883; methylmalonyl-CoA mutase, C-terminal domain: Cabys_108, Cabys_1884.

## Further reactions
Acetyl-CoA => Acetoacetyl-CoA. 2 Acetyl-CoA <=> CoA + Acetoacetyl-CoA (R00238, EC 2.3.1.9). Catalysed by acetyl-CoA C-acetyltransferase: Cabys_2387, Cabys_3014.
(2S)-Ethylmalonyl-CoA <=> (2R)-Ethylmalonyl-CoA (R09979, EC 5.1.99.1). Catalysed by methylmalonyl-CoA/ethylmalonyl-CoA epimerase: Cabys_110.
Glycine => L-Serine. 5,10-Methylenetetrahydrofolate + Glycine + H2O <=> Tetrahydrofolate + L-Serine (R00945, EC 2.1.2.1). Catalysed by glycine hydroxymethyltransferase: glyA (Cabys_4203).
Hydroxypyruvate => D-Glycerate. D-Glycerate + NAD+ <=> Hydroxypyruvate + NADH + H+ (R01388, EC 1.1.1.26). Catalysed by glyoxylate reductase: Cabys_724.
Glycine => Ammonia. Glycine + Tetrahydrofolate + NAD+ <=> 5,10-Methylenetetrahydrofolate + Ammonia + CO2 + NADH + H+ (R01221, EC 1.4.1.27). Catalysed by glycine cleavage system P protein (glycine dehydrogenase) subunit 1: gcvPA (Cabys_1928); glycine cleavage system P protein (glycine dehydrogenase) subunit 2: gcvPB (Cabys_1930); dihydrolipoyl dehydrogenase: Cabys_3799, Cabys_78; glycine cleavage system T protein (aminomethyltransferase): gcvT (Cabys_2475); glycine cleavage system H protein: gcvH (Cabys_2132).
Glycolate <=> Glyoxylate. Glycolate + NAD+ <=> Glyoxylate + NADH + H+ (R00717, EC 1.1.1.26). Catalysed by glyoxylate reductase: Cabys_724.
L-Glutamate => L-Glutamine. ATP + L-Glutamate + Ammonia <=> ADP + Orthophosphate + L-Glutamine (R00253, EC 6.3.1.2). Catalysed by glutamine synthetase: Cabys_2053, Cabys_2082.
D-Glycerate => 2-Phospho-D-glycerate. D-Glycerate + ATP <=> 2-Phospho-D-glycerate + ADP (R08572, EC 2.7.1.165). Catalysed by glycerate 2-kinase: Cabys_1406.
Acetate => Acetyl-CoA. ATP + Acetate + CoA <=> AMP + Diphosphate + Acetyl-CoA (R00235, EC 6.2.1.1). Catalysed by acetyl-CoA synthetase: acsA (Cabys_302).

## Modules complete in this genome
Glycine cleavage system (M00621)
